Organism: Xylanimonas allomyrinae. Proteins placed by automatic annotation (unreviewed entries).

Other members. Genes: ET495_17120 (A0A4P6EWL3)

Pathway: protein glycosylation (protein modification) in Xylanimonas allomyrinae.
